7,8-dihydroneopterin triphosphate biosynthesis in Endozoicomonas elysicola

Class: Cofactor biosynthesis. Proteins placed by automatic annotation (unreviewed entries).

Sub-pathway: 7,8-dihydroneopterin triphosphate from GTP
Step 1 of 1: GTP cyclohydrolase I (EC 3.5.4.16). Genes: folE (GV64_21895, A0A081KFT9)
  GTP + H2O = 7,8-dihydroneopterin 3'-triphosphate + formate + H(+) [RHEA:17473]
